# Penicillin and cephalosporin biosynthesis - Ktedonosporobacter rubrisoli
KEGG pathway kbs00311
Organism: Ktedonosporobacter rubrisoli (Prokaryotes > Bacteria > Chloroflexota > Ktedonosporobacter)
Derived from the reference map by orthology, which does not show that the pathway is active here.
Class: Metabolism > Biosynthesis of other secondary metabolites

Penicillins (Penams) and cephalosporins (cephems) are beta-lactam antibiotics containing 6-aminopenicillanate (6-APA) and 7-aminocephalosporanate (7-ACA) nuclei, respectively. 6-APA and 7-ACA are key intermediates for a variety of semisynthetic penicillin and cephalosporin derivatives. Penicillins are produced only by fungi, while cephalosporins (including cephamycins) are produced by fungi and bacteria. Both antibiotics are synthesized from L-2-aminoadipate, L-cysteine and L-valine through a common pathway. It starts with the condensation of these three amino acids by the non-ribosomal peptide synthetase to form the tripeptide delta-(L-2-aminoadipyl)-L-cysteinyl-D-valine (ACV). The linear ACV tripeptide is then converted to bicyclic isopenicillin N by isopenicillin N synthase, in which the beta-lactam ring is formed. Isopenicillin N is the branch point of penicillin and cephalosporin pathways.

Reactions
* Isopenicillin N <=> Penicillin N (R04147, EC 5.1.1.17). Catalysed by isopenicillin-N epimerase: EPA93_01175.
* Penicillin => 6-Aminopenicillanate. Penicillin + H2O <=> Carboxylate + 6-Aminopenicillanate (R02170, EC 3.5.1.11). Catalysed by penicillin G amidase: EPA93_40065.
* Penicillin => Penicilloic acid. Penicillin + H2O <=> Penicilloic acid (R06363, EC 3.5.2.6). Catalysed by beta-lactamase class A: EPA93_27375.
